Pathway: Monobactam biosynthesis - Skermania pinensis
KEGG pathway spin00261
Organism: Skermania pinensis (Prokaryotes > Bacteria > Actinomycetota > Skermania)
Projected from a reference pathway through KEGG orthologs, so not all of it need apply to this organism.
Class: Metabolism > Biosynthesis of other secondary metabolites

[Reactions]
* L-4-Hydroxyphenylglycine + L-Arginine + L-Serine => Nocardicin G. 5 ATP + 3 L-4-Hydroxyphenylglycine + L-Arginine + L-Serine + H2O <=> 5 AMP + 5 Diphosphate + Nocardicin G + L-4-Hydroxyphenylglycyl-L-arginine (R10880). Catalysed by MbtH protein: KV203_17035.
* L-Aspartate => 4-Phospho-L-aspartate. ATP + L-Aspartate <=> ADP + 4-Phospho-L-aspartate (R00480, EC 2.7.2.4). Catalysed by aspartate kinase: KV203_01650.
* Sulfate => Adenylyl sulfate. ATP + Sulfate <=> Diphosphate + Adenylyl sulfate (R00529, EC 2.7.7.4). Catalysed by bifunctional enzyme CysN/CysC: cysC (KV203_07395); sulfate adenylyltransferase subunit 2: cysD (KV203_07390).
* Pyruvate + L-Aspartate 4-semialdehyde => (2S,4S)-4-Hydroxy-2,3,4,5-tetrahydrodipicolinate. L-Aspartate 4-semialdehyde + Pyruvate <=> (2S,4S)-4-Hydroxy-2,3,4,5-tetrahydrodipicolinate + H2O (R10147, EC 4.3.3.7). Catalysed by 4-hydroxy-tetrahydrodipicolinate synthase: dapA (KV203_11600).
* (2S,4S)-4-Hydroxy-2,3,4,5-tetrahydrodipicolinate => 2,3,4,5-Tetrahydrodipicolinate. 2,3,4,5-Tetrahydrodipicolinate + NAD+ + H2O <=> (2S,4S)-4-Hydroxy-2,3,4,5-tetrahydrodipicolinate + NADH + H+ (R04198, EC 1.17.1.8). Catalysed by 4-hydroxy-tetrahydrodipicolinate reductase: dapB (KV203_11675), KV203_13535.
* (2S,4S)-4-Hydroxy-2,3,4,5-tetrahydrodipicolinate => 2,3,4,5-Tetrahydrodipicolinate. 2,3,4,5-Tetrahydrodipicolinate + NADP+ + H2O <=> (2S,4S)-4-Hydroxy-2,3,4,5-tetrahydrodipicolinate + NADPH + H+ (R04199, EC 1.17.1.8). Catalysed by 4-hydroxy-tetrahydrodipicolinate reductase: dapB, KV203_13535.

[Other genes on the map]
* KV203_01655: aspartate-semialdehyde dehydrogenase [K00133; EC 1.2.1.11]
